Citrate cycle (TCA cycle) - Amycolatopsis acidiphila
KEGG pathway aacd00020
Organism: Amycolatopsis acidiphila (Prokaryotes > Bacteria > Actinomycetota > Amycolatopsis)
Derived from the reference map by orthology, which does not show that the pathway is active here.
Class: Metabolism > Carbohydrate metabolism

The citrate cycle (TCA cycle, Krebs cycle) is an important aerobic pathway for the final steps of the oxidation of carbohydrates and fatty acids. The cycle starts with acetyl-CoA, the activated form of acetate, derived from glycolysis and pyruvate oxidation for carbohydrates and from beta oxidation of fatty acids. The two-carbon acetyl group in acetyl-CoA is transferred to the four-carbon compound of oxaloacetate to form the six-carbon compound of citrate. In a series of reactions two carbons in citrate are oxidized to CO2 and the reaction pathway supplies NADH for use in the oxidative phosphorylation and other metabolic processes. The pathway also supplies important precursor metabolites including 2-oxoglutarate. At the end of the cycle the remaining four-carbon part is transformed back to oxaloacetate. According to the genome sequence data, many organisms seem to lack genes for the full cycle, but contain genes for specific segments.

Citrate cycle (TCA cycle, Krebs cycle) (module M00009, complete in this genome):
1) Acetyl-CoA + Oxaloacetate <=> Citrate. Citrate + CoA <=> Acetyl-CoA + H2O + Oxaloacetate (R00351, EC 2.3.3.1). Catalysed by citrate synthase: LWP59_22360, LWP59_32855, LWP59_35320, LWP59_35425.
2) Citrate <=> Isocitrate. Citrate <=> cis-Aconitate + H2O (R01325, EC 4.2.1.3). Catalysed by aconitate hydratase A / 2-methylisocitrate dehydratase: acnA (LWP59_15025). Then: Isocitrate <=> cis-Aconitate + H2O (R01900, EC 4.2.1.3). Catalysed by aconitate hydratase A / 2-methylisocitrate dehydratase: acnA. Alternatively: Citrate <=> Isocitrate (R01324, EC 4.2.1.3). Catalysed by aconitate hydratase A / 2-methylisocitrate dehydratase: acnA.
3) Isocitrate => 2-Oxoglutarate. Isocitrate + NADP+ <=> Oxalosuccinate + NADPH + H+ (R01899, EC 1.1.1.42). Catalysed by isocitrate dehydrogenase: LWP59_03720. Then: Oxalosuccinate <=> 2-Oxoglutarate + CO2 (R00268, EC 1.1.1.42). Catalysed by isocitrate dehydrogenase: LWP59_03720. Alternatively: Isocitrate + NADP+ <=> 2-Oxoglutarate + CO2 + NADPH + H+ (R00267, EC 1.1.1.42). Catalysed by isocitrate dehydrogenase: LWP59_03720.
4) 2-Oxoglutarate + Enzyme N6-(lipoyl)lysine => [Dihydrolipoyllysine-residue succinyltransferase] S-succinyldihydrolipoyllysine. 2-Oxoglutarate + Thiamin diphosphate <=> 3-Carboxy-1-hydroxypropyl-ThPP + CO2 (R00621, EC 1.2.4.2). Catalysed by multifunctional 2-oxoglutarate metabolism enzyme: LWP59_33085. Then: 3-Carboxy-1-hydroxypropyl-ThPP + Enzyme N6-(lipoyl)lysine <=> [Dihydrolipoyllysine-residue succinyltransferase] S-succinyldihydrolipoyllysine + Thiamin diphosphate (R03316, EC 1.2.4.2). Catalysed by multifunctional 2-oxoglutarate metabolism enzyme: LWP59_33085. Alternatively: 2-Oxoglutarate + Enzyme N6-(lipoyl)lysine <=> [Dihydrolipoyllysine-residue succinyltransferase] S-succinyldihydrolipoyllysine + CO2 (R01700, EC 1.2.4.2). Catalysed by multifunctional 2-oxoglutarate metabolism enzyme: LWP59_33085.
5) [Dihydrolipoyllysine-residue succinyltransferase] S-succinyldihydrolipoyllysine <=> Succinyl-CoA + Enzyme N6-(dihydrolipoyl)lysine. Succinyl-CoA + Enzyme N6-(dihydrolipoyl)lysine <=> CoA + [Dihydrolipoyllysine-residue succinyltransferase] S-succinyldihydrolipoyllysine (R02570, EC 2.3.1.61). Catalysed by multifunctional 2-oxoglutarate metabolism enzyme: LWP59_33085.
6) Enzyme N6-(dihydrolipoyl)lysine <=> Enzyme N6-(lipoyl)lysine. Enzyme N6-(dihydrolipoyl)lysine + NAD+ <=> Enzyme N6-(lipoyl)lysine + NADH + H+ (R07618, EC 1.8.1.4). Catalysed by dihydrolipoyl dehydrogenase: lpdA (LWP59_30815), lpdA (LWP59_31330).
Alternative to steps 4-5: 2-Oxoglutarate <=> Succinyl-CoA. 2 Reduced ferredoxin + Succinyl-CoA + CO2 + 2 H+ <=> 2 Oxidized ferredoxin + 2-Oxoglutarate + CoA (R01197, EC 1.2.7.11, 1.2.7.3). Catalysed by 2-oxoglutarate/2-oxoacid ferredoxin oxidoreductase subunit alpha: LWP59_02405; 2-oxoglutarate/2-oxoacid ferredoxin oxidoreductase subunit beta: LWP59_02400.
7) Succinyl-CoA <=> Succinate. ATP + Succinate + CoA <=> ADP + Orthophosphate + Succinyl-CoA (R00405, EC 6.2.1.5). Catalysed by succinyl-CoA synthetase alpha subunit: sucD (LWP59_03630), sucD (LWP59_30045); succinyl-CoA synthetase beta subunit: sucC (LWP59_03625), sucC (LWP59_30040).
8) Succinate <=> Fumarate. Quinone + Succinate <=> Hydroquinone + Fumarate (R02164, EC 1.3.5.1). Catalysed by succinate dehydrogenase flavoprotein subunit: sdhA (LWP59_03835), LWP59_30135; succinate dehydrogenase iron-sulfur subunit: LWP59_03830, LWP59_30130; succinate dehydrogenase cytochrome b subunit: sdhC (LWP59_03845); succinate dehydrogenase membrane anchor subunit: LWP59_03840.
9) Fumarate <=> (S)-Malate. (S)-Malate <=> Fumarate + H2O (R01082, EC 4.2.1.2). Catalysed by fumarate hydratase, class I: LWP59_28975; fumarate hydratase, class II: LWP59_33530.
10) (S)-Malate <=> Oxaloacetate. (S)-Malate + NAD+ <=> Oxaloacetate + NADH + H+ (R00342, EC 1.1.1.37). Catalysed by malate dehydrogenase: LWP59_15725.

Pyruvate oxidation, pyruvate => acetyl-CoA (module M00307, complete in this genome):
1) Pyruvate + Thiamin diphosphate => 2-(alpha-Hydroxyethyl)thiamine diphosphate. Pyruvate + Thiamin diphosphate <=> 2-(alpha-Hydroxyethyl)thiamine diphosphate + CO2 (R00014, EC 1.2.4.1). Catalysed by pyruvate dehydrogenase E1 component subunit alpha: LWP59_15540; pyruvate dehydrogenase E1 component: LWP59_10050, LWP59_26730, aceE (LWP59_31045).
2) 2-(alpha-Hydroxyethyl)thiamine diphosphate + Enzyme N6-(lipoyl)lysine <=> [Dihydrolipoyllysine-residue acetyltransferase] S-acetyldihydrolipoyllysine + Thiamin diphosphate (R03270, EC 1.2.4.1). Catalysed by pyruvate dehydrogenase E1 component subunit alpha: LWP59_15540; pyruvate dehydrogenase E1 component: LWP59_10050, LWP59_26730, aceE.
3) [Dihydrolipoyllysine-residue acetyltransferase] S-acetyldihydrolipoyllysine <=> Acetyl-CoA + Enzyme N6-(dihydrolipoyl)lysine. Acetyl-CoA + Enzyme N6-(dihydrolipoyl)lysine <=> CoA + [Dihydrolipoyllysine-residue acetyltransferase] S-acetyldihydrolipoyllysine (R02569, EC 2.3.1.12). Catalysed by pyruvate dehydrogenase E2 component (dihydrolipoyllysine-residue acetyltransferase): LWP59_16985, sucB (LWP59_30820), LWP59_37115.
Alternative to steps 1-3: Pyruvate => Acetyl-CoA. Pyruvate + CoA + NAD+ <=> Acetyl-CoA + CO2 + NADH + H+ (R00209, EC 1.2.1.104). Catalysed by pyruvate dehydrogenase E1 component subunit alpha: LWP59_15540; pyruvate dehydrogenase E1 component: LWP59_10050, LWP59_26730, aceE; dihydrolipoyl dehydrogenase: lpdA; pyruvate dehydrogenase E2 component (dihydrolipoyllysine-residue acetyltransferase): LWP59_16985, sucB, LWP59_37115. Alternatively: 2 Reduced ferredoxin + Acetyl-CoA + CO2 + 2 H+ <=> 2 Oxidized ferredoxin + Pyruvate + CoA (R01196, EC 1.2.7.11). Catalysed by 2-oxoglutarate/2-oxoacid ferredoxin oxidoreductase subunit alpha: LWP59_02405; 2-oxoglutarate/2-oxoacid ferredoxin oxidoreductase subunit beta: LWP59_02400.
4) Enzyme N6-(dihydrolipoyl)lysine <=> Enzyme N6-(lipoyl)lysine. Reaction R07618 (lpdA), as in step 6 of module M00009.

Further reactions:
Oxaloacetate => Phosphoenolpyruvate. GTP + Oxaloacetate <=> GDP + Phosphoenolpyruvate + CO2 (R00431, EC 4.1.1.32). Catalysed by phosphoenolpyruvate carboxykinase (GTP): LWP59_38640, LWP59_39875.
Oxaloacetate => Phosphoenolpyruvate. ITP + Oxaloacetate <=> IDP + Phosphoenolpyruvate + CO2 (R00726, EC 4.1.1.32). Catalysed by phosphoenolpyruvate carboxykinase (GTP): LWP59_38640, LWP59_39875.
Pyruvate => Oxaloacetate. ATP + Pyruvate + HCO3- <=> ADP + Orthophosphate + Oxaloacetate (R00344, EC 6.4.1.1). Catalysed by pyruvate carboxylase: LWP59_07840.

Compounds on the reference map, across all species:
Pyruvate; Acetyl-CoA; 2-Oxoglutarate; Oxaloacetate; Succinate; Thiamin diphosphate; Phosphoenolpyruvate; Succinyl-CoA; Fumarate; (S)-Malate; Citrate; Isocitrate; cis-Aconitate; 2-(alpha-Hydroxyethyl)thiamine diphosphate; Oxalosuccinate; 3-Carboxy-1-hydroxypropyl-ThPP; Enzyme N6-(lipoyl)lysine; Enzyme N6-(dihydrolipoyl)lysine; [Dihydrolipoyllysine-residue succinyltransferase] S-succinyldihydrolipoyllysine; [Dihydrolipoyllysine-residue acetyltransferase] S-acetyldihydrolipoyllysine

Modules complete in this genome:
Citrate cycle, first carbon oxidation, oxaloacetate => 2-oxoglutarate (M00010)
Citrate cycle, second carbon oxidation, 2-oxoglutarate => oxaloacetate (M00011)
Gluconeogenesis, oxaloacetate => fructose-6P (M00003)
Citrate cycle (TCA cycle, Krebs cycle) (M00009)
Pyruvate oxidation, pyruvate => acetyl-CoA (M00307)

Related pathways:
Glycolysis / Gluconeogenesis; Ascorbate and aldarate metabolism; Fatty acid biosynthesis; Fatty acid degradation; Oxidative phosphorylation; Arginine biosynthesis; Alanine, aspartate and glutamate metabolism; Valine, leucine and isoleucine degradation; Tyrosine metabolism; D-Amino acid metabolism; Glyoxylate and dicarboxylate metabolism
